Organism: Camponotus floridanus. Proteins placed by automatic annotation (unreviewed entries).

Sub-pathway: S-adenosylmethioninamine from S-adenosyl-L-methionine
Step 1 of 1: adenosylmethionine decarboxylase (EC 4.1.1.50). Genes: EAG_06948 (E2AXS3)
  S-adenosyl-L-methionine + H(+) = S-adenosyl 3-(methylsulfanyl)propylamine + CO2 [RHEA:15981]

Pathway: S-adenosylmethioninamine biosynthesis (amine and polyamine biosynthesis) in Camponotus floridanus.
